Pathway: Cysteine and methionine metabolism - Rhizobium sophoriradicis CC511
KEGG pathway rsop00270
Organism: Rhizobium sophoriradicis CC511 (Prokaryotes > Bacteria > Alphaproteobacteria > Hyphomicrobiales)
Derived from the reference map by orthology, which does not show that the pathway is active here.
Only part of this genome's gene assignments is listed here.
Class: Metabolism > Amino acid metabolism

Cysteine and methionine are sulfur-containing amino acids. Cysteine is synthesized from serine through different pathways in different organism groups. In bacteria and plants, cysteine is converted from serine (via acetylserine) by transfer of hydrogen sulfide. In animals, methionine-derived homocysteine is used as sulfur source and its condensation product with serine (cystathionine) is converted to cysteine. Cysteine is metabolized to pyruvate in multiple routes. Methionine is an essential amino acid, which animals cannot synthesize. In bacteria and plants, methionine is synthesized from aspartate. S-Adenosylmethionine (SAM), synthesized from methionine and ATP, is a methyl group donor in many important transfer reactions including DNA methylation for regulation of gene expression. SAM may also be used to regenerate methionine in the methionine salvage pathway.

Methionine degradation (module M00035, partly present):
(1) L-Methionine => S-Adenosyl-L-methionine. Orthophosphate + Diphosphate + S-Adenosyl-L-methionine <=> ATP + L-Methionine + H2O (R00177, EC 2.5.1.6). Catalysed by S-adenosylmethionine synthetase: metK (N2597_00070).
(2) S-Adenosyl-L-methionine => S-Adenosyl-L-homocysteine. Reaction R04858.
(3) S-Adenosyl-L-homocysteine => L-Homocysteine. S-Adenosyl-L-homocysteine + H2O <=> Adenosine + L-Homocysteine (R00192, EC 3.13.2.1). Catalysed by adenosylhomocysteinase: ahcY (N2597_20335).
(4) L-Serine + L-Homocysteine => L-Cystathionine. Reaction R01290.

Further reactions:
- 4-Phospho-L-aspartate => L-Aspartate 4-semialdehyde. L-Aspartate 4-semialdehyde + Orthophosphate + NADP+ <=> 4-Phospho-L-aspartate + NADPH + H+ (R02291, EC 1.2.1.11). Catalysed by aspartate-semialdehyde dehydrogenase: N2597_20035.
- L-Serine <=> O-Acetyl-L-serine. L-Serine + Acetyl-CoA <=> O-Acetyl-L-serine + CoA (R00586, EC 2.3.1.30). Catalysed by serine O-acetyltransferase: cysE (N2597_08310), cysE (N2597_17645).
- O-Phospho-L-serine <=> 3-Phosphonooxypyruvate. O-Phospho-L-serine + 2-Oxoglutarate <=> 3-Phosphonooxypyruvate + L-Glutamate (R04173, EC 2.6.1.52). Catalysed by phosphoserine aminotransferase: N2597_16615.
